# Porphyrin metabolism - Diospyros lotus (date-plum)
KEGG pathway dlt00860
Organism: Diospyros lotus (date-plum) (Eukaryotes > Plants > Eudicots > Ebony family)
The steps and any description are KEGG's general ones. This genome's genes are matched to them by orthology.
Only part of this genome's gene assignments is listed here.
Class: Metabolism > Metabolism of cofactors and vitamins

## Heme biosynthesis, plants and bacteria, glutamate => heme (module M00121, complete in this genome)
(1) L-Glutamate => L-Glutamyl-tRNA(Glu). Reaction R05578.
(2) L-Glutamyl-tRNA(Glu) => (S)-4-Amino-5-oxopentanoate. Reaction R04109.
(3) (S)-4-Amino-5-oxopentanoate => 5-Aminolevulinate. 5-Aminolevulinate <=> (S)-4-Amino-5-oxopentanoate (R02272, EC 5.4.3.8). Catalysed by glutamate-1-semialdehyde 2,1-aminomutase: 127790042.
(4) 5-Aminolevulinate => Porphobilinogen. 2 5-Aminolevulinate <=> Porphobilinogen + 2 H2O (R00036, EC 4.2.1.24). Catalysed by porphobilinogen synthase: 127807936.
(5) Porphobilinogen => Hydroxymethylbilane. Reaction R00084.
(6) Hydroxymethylbilane => Uroporphyrinogen III. Hydroxymethylbilane <=> Uroporphyrinogen III + H2O (R03165, EC 4.2.1.75). Catalysed by uroporphyrinogen-III synthase: 127807903.
(7) Uroporphyrinogen III => Coproporphyrinogen III. Uroporphyrinogen III <=> Coproporphyrinogen III + 4 CO2 (R03197, EC 4.1.1.37). Catalysed by uroporphyrinogen decarboxylase: 127792071.
(8) Coproporphyrinogen III => Protoporphyrinogen IX. Coproporphyrinogen III + Oxygen <=> Protoporphyrinogen IX + 2 CO2 + 2 H2O (R03220, EC 1.3.3.3). Catalysed by coproporphyrinogen III oxidase: 127789164.
(9) Protoporphyrinogen IX => Protoporphyrin. Reaction R03222 or R09489 or R12605.
(10) Protoporphyrin => Heme. Reaction R00310.

## Siroheme biosynthesis, glutamyl-tRNA => siroheme (module M00846, partly present)
(1) L-Glutamyl-tRNA(Glu) => (S)-4-Amino-5-oxopentanoate. Reaction R04109.
(2) (S)-4-Amino-5-oxopentanoate => 5-Aminolevulinate. Reaction R02272 (127790042), as in step 3 of module M00121.
(3) 5-Aminolevulinate => Porphobilinogen. Reaction R00036 (127807936), as in step 4 of module M00121.
(4) Porphobilinogen => Hydroxymethylbilane. Reaction R00084.
(5) Hydroxymethylbilane => Uroporphyrinogen III. Reaction R03165 (127807903), as in step 6 of module M00121.
(6) Uroporphyrinogen III => Precorrin 2. 2 S-Adenosyl-L-methionine + Uroporphyrinogen III <=> 2 S-Adenosyl-L-homocysteine + Precorrin 2 (R03194, EC 2.1.1.107). Catalysed by uroporphyrin-III C-methyltransferase: 127793208.
(7) Precorrin 2 => Sirohydrochlorin. Reaction R03947.
(8) Sirohydrochlorin => Siroheme. Siroheme + 2 H+ <=> Fe2+ + Sirohydrochlorin (R02864, EC 4.99.1.4). Catalysed by sirohydrochlorin ferrochelatase: 127802866.

## Further reactions
  Uroporphyrinogen I => Coproporphyrinogen I. Uroporphyrinogen I <=> Coproporphyrinogen I + 4 CO2 (R04972, EC 4.1.1.37). Catalysed by uroporphyrinogen decarboxylase: 127792071.
  Protoporphyrin => Magnesium protoporphyrin. ATP + Protoporphyrin + Magnesium cation + H2O <=> ADP + Orthophosphate + Magnesium protoporphyrin + 2 H+ (R03877, EC 6.6.1.1). Catalysed by magnesium chelatase subunit H: 127789286; magnesium chelatase subunit D: 127792156; magnesium chelatase subunit I: 127808118.
  Magnesium protoporphyrin => Magnesium protoporphyrin monomethyl ester. S-Adenosyl-L-methionine + Magnesium protoporphyrin <=> S-Adenosyl-L-homocysteine + Magnesium protoporphyrin monomethyl ester (R04237, EC 2.1.1.11). Catalysed by magnesium-protoporphyrin O-methyltransferase: 127796048.
  Magnesium protoporphyrin monomethyl ester => 13(1)-Hydroxy-magnesium-protoporphyrin IX 13-monomethyl ester. Magnesium protoporphyrin monomethyl ester + NADPH + H+ + Oxygen <=> 13(1)-Hydroxy-magnesium-protoporphyrin IX 13-monomethyl ester + NADP+ + H2O (R06265, EC 1.14.13.81). Catalysed by magnesium-protoporphyrin IX monomethyl ester (oxidative) cyclase: 127789988.
  13(1)-Hydroxy-magnesium-protoporphyrin IX 13-monomethyl ester => 13(1)-Oxo-magnesium-protoporphyrin IX 13-monomethyl ester. 13(1)-Hydroxy-magnesium-protoporphyrin IX 13-monomethyl ester + NADPH + H+ + Oxygen <=> 13(1)-Oxo-magnesium-protoporphyrin IX 13-monomethyl ester + NADP+ + 2 H2O (R06266, EC 1.14.13.81). Catalysed by magnesium-protoporphyrin IX monomethyl ester (oxidative) cyclase: 127789988.
  13(1)-Oxo-magnesium-protoporphyrin IX 13-monomethyl ester => Divinylprotochlorophyllide. 13(1)-Oxo-magnesium-protoporphyrin IX 13-monomethyl ester + NADPH + H+ + Oxygen <=> Divinylprotochlorophyllide + NADP+ + 2 H2O (R06267, EC 1.14.13.81). Catalysed by magnesium-protoporphyrin IX monomethyl ester (oxidative) cyclase: 127789988.
  Chlorophyllide => Chlorophyll a. Chlorophyllide + Phytyl diphosphate <=> Chlorophyll a + Diphosphate (R06284, EC 2.5.1.62). Catalysed by chlorophyll/bacteriochlorophyll a synthase: 127790822.
  Chlorophyllide => 7(1)-Hydroxychlorophyllide a. Chlorophyllide + Oxygen + NADPH + H+ <=> 7(1)-Hydroxychlorophyllide a + H2O + NADP+ (R08203, EC 1.14.13.122). Catalysed by chlorophyllide a oxygenase: 127800397.
  7(1)-Hydroxychlorophyllide a => Chlorophyllide b. 7(1)-Hydroxychlorophyllide a + Oxygen + NADPH + H+ <=> Chlorophyllide b + 2 H2O + NADP+ (R08204, EC 1.14.13.122). Catalysed by chlorophyllide a oxygenase: 127800397.
  Pheophorbide a => Red chlorophyll catabolite. Pheophorbide a + 2 Reduced ferredoxin + 2 H+ + Oxygen <=> Red chlorophyll catabolite + 2 Oxidized ferredoxin (R08921, EC 1.14.15.17). Catalysed by pheophorbide a oxygenase: 127806837.
  Bacteriochlorophyllide b => Geranylgeranyl bacteriochlorophyllide b. Bacteriochlorophyllide b + Geranylgeranyl diphosphate <=> Geranylgeranyl bacteriochlorophyllide b + Diphosphate (R11517, EC 2.5.1.133). Catalysed by chlorophyll/bacteriochlorophyll a synthase: 127790822.
  Bacteriochlorophyllide a => Geranylgeranyl bacteriochlorophyllide a. Geranylgeranyl diphosphate + Bacteriochlorophyllide a <=> Geranylgeranyl bacteriochlorophyllide a + Diphosphate (R11514, EC 2.5.1.133). Catalysed by chlorophyll/bacteriochlorophyll a synthase: 127790822.
  Chlorophyllide b => Chlorophyll b. Chlorophyllide b + Phytyl diphosphate <=> Chlorophyll b + Diphosphate (R09067, EC 2.5.1.62). Catalysed by chlorophyll/bacteriochlorophyll a synthase: 127790822.
  7(1)-Hydroxychlorophyll a => Chlorophyll a. 7(1)-Hydroxychlorophyll a + 2 Reduced ferredoxin + 2 H+ <=> Chlorophyll a + 2 Oxidized ferredoxin + H2O (R09071, EC 1.17.7.2). Catalysed by 7-hydroxymethyl chlorophyll a reductase: 127799458.
  Divinyl chlorophyllide a => Chlorophyllide. Divinyl chlorophyllide a + NADPH + H+ <=> Chlorophyllide + NADP+ (R06272, EC 1.3.1.75). Catalysed by divinyl chlorophyllide a 8-vinyl-reductase: 127799924.
  Divinylprotochlorophyllide => Protochlorophyllide. Divinylprotochlorophyllide + NADPH + H+ <=> Protochlorophyllide + NADP+ (R06896, EC 1.3.1.75). Catalysed by divinyl chlorophyllide a 8-vinyl-reductase: 127799924.
  Fe2+ => Fe3+. Oxygen + 4 Fe2+ + 4 H+ <=> 4 Fe3+ + 2 H2O (R00078, EC 1.16.3.1). Catalysed by ferritin heavy chain: 127807813; frataxin: 127792114.
  Biliverdin => (3Z)-Phytochromobilin. (3Z)-Phytochromobilin + 2 Oxidized ferredoxin <=> Biliverdin + 2 Reduced ferredoxin (R03678, EC 1.3.7.4). Catalysed by phytochromobilin:ferredoxin oxidoreductase: 127807739.
  Heme => Heme O. Heme + H2O + trans,trans-Farnesyl diphosphate <=> Heme O + Diphosphate (R07411, EC 2.5.1.141). Catalysed by heme o synthase: 127786467.
  Heme O => Heme A. Heme O + H2O + 2 Acceptor <=> Heme A + 2 Reduced acceptor (R07412, EC 1.17.99.9). Catalysed by heme a synthase: 127792639.
  Heme => Biliverdin + Fe2+. Heme + 6 Reduced ferredoxin + 3 Oxygen + 6 H+ <=> Biliverdin + Fe2+ + CO + 6 Oxidized ferredoxin + 3 H2O (R11579, EC 1.14.15.20). Catalysed by heme oxygenase (biliverdin-producing, ferredoxin): 127806916.

## Modules complete in this genome
  Heme biosynthesis, plants and bacteria, glutamate => heme (M00121)
